Glutamate metabolism in Thermus brockianus GE 1
Subsystem of EMBL GEMs Thermus brockianus GE 1, a genome-scale metabolic model of Thermus brockianus GE 1. It holds 3 reactions and 3 genes.
The model file names no subsystems; reactions are grouped by the subsystem or pathway that their identifiers have in BiGG, VMH, KEGG or MetaCyc, so a group may be only a fragment of its pathway.

1. Glutamine synthetase, EC 6.3.1.2
   ATP + L-Glutamate + Ammonium => ADP + L-Glutamine + H+ + Phosphate  (cytosol)
   Genes: WP_018111473.1

2. Glutamate dehydrogenase  NAD, EC 1.4.1.4
   L-Glutamate + H2O + Nicotinamide adenine dinucleotide => 2-Oxoglutarate + H+ + Nicotinamide adenine dinucleotide - reduced + Ammonium  (cytosol)
   Genes: WP_071677277.1 or WP_071677278.1

3. Glutamate dehydrogenase (NADP), EC 1.4.1.4
   L-Glutamate + H2O + Nicotinamide adenine dinucleotide phosphate <=> 2-Oxoglutarate + H+ + Nicotinamide adenine dinucleotide phosphate - reduced + Ammonium  (cytosol)
   Genes: WP_071677278.1